Organism: Planobispora rosea. Proteins placed by automatic annotation (unreviewed entries).

Sub-pathway: S-adenosyl-L-methionine from L-methionine
Step 1 of 1: methionine adenosyltransferase (EC 2.5.1.6). Genes: metK (Pro02_11570, A0A8J3S0A8)
  L-methionine + ATP + H2O = S-adenosyl-L-methionine + phosphate + diphosphate [RHEA:21080]

Pathway: S-adenosyl-L-methionine biosynthesis (amino-acid biosynthesis) in Planobispora rosea.
